# Enzyme classification > EC_1 oxidoreductases

Organism: Utricularia gibba
Source: MapMan bin assignment (PLAZA 5.0)

Enzyme classification > EC_1 oxidoreductases > EC_1.1 oxidoreductase acting on CH-OH group of donor (23):
- unitig_744.g24429
- unitig_37.g12556
- unitig_0.g1712
- unitig_747.g21317
- unitig_748.g7247
- unitig_749.g13799
- unitig_748.g7033
- unitig_60.g25409
- unitig_22.g6625
- unitig_8.g4797
- unitig_22.g5730
- unitig_0.g873
- unitig_32.g11243
- unitig_21.g20246
- unitig_744.g24357
- unitig_749.g14355
- unitig_82.g27112
- unitig_8.g3053
- unitig_749.g14137
- unitig_62.g23415
- unitig_8.g2953
- unitig_22.g5588
- unitig_748.g8447

Enzyme classification > EC_1 oxidoreductases > EC_1.10 oxidoreductase acting on diphenol or related substance as donor (17):
unitig_7.g29867, unitig_748.g7955, unitig_748.g8659, unitig_26.g9001, unitig_0.g1466, unitig_26.g9574, unitig_32.g11037, unitig_899.g14654, unitig_736.g22653, unitig_699.g19074, unitig_52.g17220, unitig_26.g8995, unitig_749.g14111, unitig_0.g2099, unitig_27.g24929, unitig_747.g21752, unitig_747.g21522

Enzyme classification > EC_1 oxidoreductases > EC_1.13 oxidoreductase acting on single donor with incorporation of molecular oxygen (oxygenase) (6):
unitig_0.g2307, unitig_26.g8926, unitig_37.g12098, unitig_37.g12099, unitig_41.g31643, unitig_899.g14843

Enzyme classification > EC_1 oxidoreductases > EC_1.14 oxidoreductase acting on paired donor with incorporation or reduction of molecular oxygen (107):
- unitig_37.g12453
- unitig_0.g1536
- unitig_746.g26663
- unitig_736.g22392
- unitig_0.g1419
- unitig_90.g27564
- unitig_748.g7598
- unitig_62.g23116
- unitig_65.g29883
- unitig_61.g26252
- unitig_0.g1420
- unitig_26.g9824
- unitig_8.g3067
- unitig_747.g21803
- unitig_85.g27381
- unitig_88.g27669
- unitig_749.g13712
- unitig_61.g26116
- unitig_62.g23821
- unitig_62.g23117
- unitig_46.g18623
- unitig_32.g11686
- unitig_62.g23517
- unitig_749.g14100
- unitig_749.g13841
- unitig_30.g34058
- unitig_0.g18
- unitig_27.g24912
- unitig_61.g26251
- unitig_22.g5912
- unitig_46.g18619
- unitig_736.g22448
- unitig_62.g23115
- unitig_22.g6124
- unitig_747.g21818
- unitig_0.g1549
- unitig_37.g12733
- unitig_37.g12730
- unitig_46.g18138
- unitig_736.g22680
- unitig_736.g22647
- unitig_62.g23454
- unitig_899.g14686
- unitig_26.g9242
- unitig_0.g370
- unitig_748.g7629
- unitig_0.g1541
- unitig_748.g7623
- unitig_0.g1145
- unitig_22.g6785
- unitig_578.g16546
- unitig_32.g11412
- unitig_37.g12735
- unitig_26.g9071
- unitig_899.g15315
- unitig_61.g26123
- unitig_26.g8984
- unitig_746.g26662
- unitig_22.g6298
- unitig_746.g26587
- unitig_748.g7353
- unitig_60.g25754
- unitig_26.g9241
- unitig_0.g369
- unitig_899.g14999
- unitig_32.g11687
- unitig_22.g6299
- unitig_22.g5080
- unitig_22.g5202
- unitig_7.g29871
- unitig_46.g18624
- unitig_8.g3392
- unitig_22.g5913
- unitig_748.g7322
- unitig_578.g16545
- unitig_0.g619
- unitig_0.g897
- unitig_37.g12551
- unitig_62.g23126
- unitig_8.g3226
- unitig_747.g21249
- unitig_27.g25404
- unitig_899.g15333
- unitig_899.g15030
- unitig_748.g7630
- unitig_899.g14653
- unitig_26.g10069
- unitig_899.g14605
- unitig_22.g6126
- unitig_748.g8662
- unitig_22.g5107
- unitig_736.g22626
- unitig_62.g23835
- unitig_26.g9138
- unitig_899.g15314
- unitig_0.g618
- unitig_899.g14685
- unitig_744.g23957
- unitig_0.g1421
- unitig_22.g5201
- unitig_0.g801
- unitig_37.g12454
- unitig_736.g22757
- unitig_32.g11688
- unitig_899.g14684
- unitig_578.g15869
- unitig_22.g6784

Enzyme classification > EC_1 oxidoreductases > EC_1.17 oxidoreductase acting on CH or CH2 group (1):
- unitig_62.g23157

Enzyme classification > EC_1 oxidoreductases > EC_1.18 oxidoreductase acting on iron-sulfur protein as donor (1):
unitig_0.g925

Enzyme classification > EC_1 oxidoreductases > EC_1.2 oxidoreductase acting on aldehyde or oxo group of donor (14):
- unitig_21.g20186
- unitig_22.g6946
- unitig_25.g30565
- unitig_35.g30194
- unitig_578.g16238
- unitig_62.g23877
- unitig_699.g19947
- unitig_744.g24562
- unitig_748.g7618
- unitig_749.g13285
- unitig_749.g13286
- unitig_749.g13924
- unitig_899.g14630
- unitig_899.g14988

Enzyme classification > EC_1 oxidoreductases > EC_1.3 oxidoreductase acting on CH-CH group of donor (14):
unitig_736.g22425, unitig_92.g28128, unitig_899.g15358, unitig_578.g16272, unitig_748.g7749, unitig_26.g9862, unitig_0.g1943, unitig_64.g29789, unitig_37.g12491, unitig_0.g2262, unitig_32.g11155, unitig_21.g21064, unitig_62.g23846, unitig_748.g7573

Enzyme classification > EC_1 oxidoreductases > EC_1.4 oxidoreductase acting on CH-NH2 group of donor (3):
unitig_0.g1426, unitig_744.g24318, unitig_748.g8525

Enzyme classification > EC_1 oxidoreductases > EC_1.6 oxidoreductase acting on NADH or NADPH (1):
- unitig_744.g23958

Enzyme classification > EC_1 oxidoreductases > EC_1.8 oxidoreductase acting on sulfur group of donor (1):
unitig_32.g10991

Identifier: 50.1
Parent bin: Enzyme classification
Child terms with annotated genes: Enzyme classification > EC_1 oxidoreductases > EC_1.1 oxidoreductase acting on CH-OH group of donor (23); Enzyme classification > EC_1 oxidoreductases > EC_1.10 oxidoreductase acting on diphenol or related substance as donor (17); Enzyme classification > EC_1 oxidoreductases > EC_1.13 oxidoreductase acting on single donor with incorporation of molecular oxygen (oxygenase) (6); Enzyme classification > EC_1 oxidoreductases > EC_1.14 oxidoreductase acting on paired donor with incorporation or reduction of molecular oxygen (107); Enzyme classification > EC_1 oxidoreductases > EC_1.17 oxidoreductase acting on CH or CH2 group (1); Enzyme classification > EC_1 oxidoreductases > EC_1.18 oxidoreductase acting on iron-sulfur protein as donor (1); Enzyme classification > EC_1 oxidoreductases > EC_1.2 oxidoreductase acting on aldehyde or oxo group of donor (14); Enzyme classification > EC_1 oxidoreductases > EC_1.3 oxidoreductase acting on CH-CH group of donor (14); Enzyme classification > EC_1 oxidoreductases > EC_1.4 oxidoreductase acting on CH-NH2 group of donor (3); Enzyme classification > EC_1 oxidoreductases > EC_1.6 oxidoreductase acting on NADH or NADPH (1); Enzyme classification > EC_1 oxidoreductases > EC_1.8 oxidoreductase acting on sulfur group of donor (1)
